Glycogen biosynthesis in Niveomyces insectorum RCEF 264

Class: Glycan biosynthesis. Proteins placed by automatic annotation (unreviewed entries).

Member: glycogen(starch) synthase (EC 2.4.1.11). Genes: SPI_01593 (A0A167Z300)
  [(1->4)-alpha-D-glucosyl](n) + UDP-alpha-D-glucose = [(1->4)-alpha-D-glucosyl](n+1) + UDP + H(+) [RHEA:18549]
Other members. Genes: SPI_02154 (A0A167XTA4), SPI_01899 (A0A167ZBQ9)
